RNA processing > organelle machinery > RNA modification > C-to-U RNA editing > PPR-type RNA editing factor activities > RNA editing factor (MEF19)
Magnolia biondii, MapMan bin assignment (PLAZA 5.0)

Identifier: 16.11.3.3.4.14
Parent bin: RNA processing > organelle machinery > RNA modification > C-to-U RNA editing > PPR-type RNA editing factor activities

Genes assigned to this bin (2):
- MBI04_g22949_MAGBIO
- MBI04_g33814_MAGBIO
